Organism: Arabidopsis thaliana
Source: PlantRegMap
Method: promoter motif matches that lie in conserved elements or pass the FunTFBS conservation filter

Targets with a functional binding site (FunTFBS) (12):
AGD9, ASN3, AT1G26190, AT1G72740, AT2G15280, AT4G03000, AT5G52840, AT5G67265, BSK3, HA3, LEA18, TIM23-2

Targets with a motif in a conserved element (225):
EMB3143, FBS3, AT3G58180, PIS1, AT4G13360, NFD2, AT4G30540, AT4G30097, TBL2, AT4G23882, AT4G16105, MGT1, SmD3, MIR172d, AT5G03660, UBQ7, PTB3, AT3G61678, ARF16, MIR390a, AT3G46585, AT3G20650, AT2G25830, AT1G26140, AT3G11285,
AT5G01980, MYA2, AT1G72645, PLC5, AT4G39230, AT4G39865, AT5G15581, AT3G53190, AT1G30090, AT3G13677, AT4G31265, UBC6, NEDD1, AT4G22310, AT3G13674, AT5G35960, AT2G19380, AT1G74453, AT1G71070, ERA1, PTP1, AT3G09980, AT3G61480, AT4G21215, PUX5,
AT1G30755, ATI1, AT4G14190, AT2G24380, AT2G45990, AT5G10235, AT1G65342, TGA3, AGD7, AT2G42020, GSL09, MIR170, AT1G19690, APC2, TET6, AT2G42975, E1 ALPHA, AT1G16930, AT3G46666, AT1G20070, PAB1, AT1G29530, AT5G65015, AT2G40660, AT1G13010,
AT3G62500, AT4G01400, AT5G26010, AT4G34332, AT5G04480, AT1G11200, AT2G32520, AT5G05510, AT5G25240, AT4G31260, HTA9, AT2G32350, AT1G26200, AT1G21722, AT2G36885, AT1G69210, CPL2, AT4G39235, AT5G19150, AT4G16650, AT4G20430, AT3G47490, mtLPD1, CDS5, AT5G27944,
DGD1, AT4G39870, AT3G22210, AT1G11480, AT5G41950, AT1G12845, XIF, AT1G22110, XBAT33, AT5G07152, AT2G39500, SQD2, AT5G19940, DREB2C, PIP5K3, AT1G80555, AT3G60370, AT5G49555, AT5G49110, AT5G44170, AT1G30440, AT2G23945, ECT6, AT5G48200, NOL,
AT4G22265, AT4G01270, AT2G44730, AT4G04601, AT5G05830, AT5G19930, AT1G52650, AT2G44735, UBC34, AT1G04150, AT1G16705, GAPA-2, AT4G19870, FHIT, AT5G25080, AT1G53820, AT5G01460, AT5G58680, ARR15, AT5G14770, AT3G51075, AT3G46760, AT1G70505, AT5G19151, AT1G18485,
AT3G55860, ICME-LIKE1, AT3G50340, AT3G49320, KUP9, EXPA1, BS14A, AT1G05920, IAA33, AT5G25570, AT4G33670, UEV1D-4, AtVEX1, OFP14, AT5G18850, CYP704A1, PSAN, ARLA1A, AT3G56470, TCP1, BLH5, AT1G36980, AT4G26990, SUF4, ABCG10,
APA1, AT3G15090, AT2G39490, AT1G72570, AT4G35710, AT2G35585, AT2G47960, AT2G34190, AT3G47160, ATG8F, AT3G13000, AT3G61680, ATSPS4F, AT5G24320, AT1G77370, LOG4, AT1G80910, AT3G09310, AT3G62850, AT2G41080, AT1G71360, OVA4, AT2G24390, AT4G12334, sks7,
rps7, AT1G74456, AT3G50840, AT4G31050, AT3G20655, AT1G76290, AT3G13680, AT4G19050, CRF4, AT1G75800, AT5G06550, AT2G42970, SK13, GL3, AT5G05520, AT5G57890, AT5G40900, AT1G70950, AT1G71850, AT1G22750, HCF173, ATG18B, AT5G39840, SDH1-2, AT5G05790

Regulon: GPRI1 targets
Transcription factor gene: AT2G20570
Family: G2-like
Product: GBF's pro-rich region-interacting factor 1
